Lipid metabolism > glycerolipid biosynthesis > phosphatidylethanolamine
Zea mays, MapMan bin assignment (PLAZA 5.0)

Identifier: 5.2.4
Parent bin: Lipid metabolism > glycerolipid biosynthesis
Child terms with annotated genes: Lipid metabolism > glycerolipid biosynthesis > phosphatidylethanolamine > CDP-ethanolamine pathway (7); Lipid metabolism > glycerolipid biosynthesis > phosphatidylethanolamine > extramitochondrial phosphatidylserine decarboxylation pathway (3); Lipid metabolism > glycerolipid biosynthesis > phosphatidylethanolamine > mitochondrial phosphatidylserine decarboxylation pathway (8); Lipid metabolism > glycerolipid biosynthesis > phosphatidylethanolamine > lyso-phosphatidylethanolamine acyltransferase (LPEAT) (4)

Lipid metabolism > glycerolipid biosynthesis > phosphatidylethanolamine > CDP-ethanolamine pathway (7):
- LOC100193605 (uncharacterized LOC100193605)
- LOC100285552 (ethanolaminephosphotransferase)
- LOC100384780 (Ethanolamine-phosphate cytidylyltransferase)
- LOC103625689 (choline/ethanolaminephosphotransferase 1)
- LOC103627258 (histidine decarboxylase-like)
- LOC103654297 (ethanolamine-phosphate cytidylyltransferase)
- LOC109942973 (ethanolamine-phosphate cytidylyltransferase)

Lipid metabolism > glycerolipid biosynthesis > phosphatidylethanolamine > extramitochondrial phosphatidylserine decarboxylation pathway (3):
LOC100275554, LOC103644552, Zm00001eb141090

Lipid metabolism > glycerolipid biosynthesis > phosphatidylethanolamine > mitochondrial phosphatidylserine decarboxylation pathway (8):
LOC100276365 LOC100277004 LOC100277863 LOC100286332 LOC100383507 LOC103625728 Zm00001eb069160 Zm00001eb189280

Lipid metabolism > glycerolipid biosynthesis > phosphatidylethanolamine > lyso-phosphatidylethanolamine acyltransferase (LPEAT) (4):
LOC100193648, LOC100281778, LOC103637104, LOC100191712
